Lipoprotein biosynthesis (diacylglyceryl transfer) in Amphritea opalescens

Class: Protein modification. Proteins placed by automatic annotation (unreviewed entries).

Member: phosphatidylglycerol--prolipoprotein diacylglyceryl transferase (EC 2.5.1.145). Genes: lgt (EH243_14075, A0A430KNB3)
  L-cysteinyl-[prolipoprotein] + a 1,2-diacyl-sn-glycero-3-phospho-(1'-sn-glycerol) = an S-1,2-diacyl-sn-glyceryl-L-cysteinyl-[prolipoprotein] + sn-glycerol 1-phosphate + H(+) [RHEA:56712]
